RNA processing > messenger ribonucleoparticle (mRNP) export > TREX-2 mRNP trafficking complex > component PCID2/Thp1
Chlamydomonas reinhardtii, MapMan bin assignment (PLAZA 5.0)

Identifier: 16.10.2.2
Parent bin: RNA processing > messenger ribonucleoparticle (mRNP) export > TREX-2 mRNP trafficking complex

Genes assigned to this bin (1):
- CHLRE_02g110400v5 (uncharacterized protein)
